IMP biosynthesis via salvage pathway in Mycobacterium paraseoulense

Class: Purine metabolism. Proteins placed by automatic annotation (unreviewed entries).

Sub-pathway: IMP from hypoxanthine
Step 1 of 1: hypoxanthine phosphoribosyltransferase (EC 2.4.2.8). Genes: BST39_26305 (A0A1X0I328)
  IMP + diphosphate = hypoxanthine + 5-phospho-alpha-D-ribose 1-diphosphate [RHEA:17973]
  GMP + diphosphate = guanine + 5-phospho-alpha-D-ribose 1-diphosphate [RHEA:25424]
